# Polyamine metabolism > putrescine biosynthesis

Organism: Populus trichocarpa
Source: MapMan bin assignment (PLAZA 5.0)

Polyamine metabolism > putrescine biosynthesis > plastidial/nuclear pathway (4):
LOC18105718, LOC18102217, LOC7453603, LOC18098106

Polyamine metabolism > putrescine biosynthesis > cytosolic pathway (2):
LOC7494661 Potri.002G015800

Identifier: 8.1
Parent bin: Polyamine metabolism
Child terms with annotated genes: Polyamine metabolism > putrescine biosynthesis > plastidial/nuclear pathway (4); Polyamine metabolism > putrescine biosynthesis > cytosolic pathway (2)
